Clusters of the STRING functional association network
Organism: Ixodes scapularis

Mixed, incl. Cytochrome b5-like heme/steroid binding domain, and TspO/MBR family: B7PHJ5_IXOSC, B7PIV8_IXOSC, B7PN29_IXOSC, B7QGX4_IXOSC, B7QGX5_IXOSC, B7QH17_IXOSC
Mixed, incl. LETM1/MDM38-like, and Enhancer of polycomb-like: B7P9B6_IXOSC, B7P9C3_IXOSC, B7PFI6_IXOSC, B7PT02_IXOSC, B7Q4X3_IXOSC, B7Q5V7_IXOSC
Mixed, incl. Ami_2, and iduronate-2-sulfatase activity: B7PER7_IXOSC, B7PL45_IXOSC, B7PN28_IXOSC, B7Q948_IXOSC, B7QL21_IXOSC
Mixed, incl. ASTRA complex, and Box C/D snoRNP assembly: B7P262_IXOSC, B7P8V3_IXOSC, B7P8X1_IXOSC, B7P8X2_IXOSC, B7PFH4_IXOSC, B7PR75_IXOSC, B7PRW6_IXOSC, B7PTS3_IXOSC, B7PUH8_IXOSC, B7PWS5_IXOSC, B7PZT8_IXOSC, B7Q1T4_IXOSC, B7Q1T5_IXOSC, B7Q368_IXOSC, B7Q399_IXOSC, B7Q555_IXOSC, B7Q6Q2_IXOSC, B7Q7K0_IXOSC, B7Q7T3_IXOSC, B7QC83_IXOSC, B7QKG7_IXOSC, B7QKM1_IXOSC
Mixed, incl. ASTRA complex, and Box C/D snoRNP assembly: B7P262_IXOSC, B7P8V3_IXOSC, B7PFH4_IXOSC, B7PR75_IXOSC, B7PRW6_IXOSC, B7PUH8_IXOSC, B7PWS5_IXOSC, B7PZT8_IXOSC, B7Q1T4_IXOSC, B7Q1T5_IXOSC, B7Q368_IXOSC, B7Q399_IXOSC, B7Q7K0_IXOSC, B7QC83_IXOSC, B7QKG7_IXOSC
ASTRA complex, and Endoplasmic reticulum localization: B7P8V3_IXOSC, B7PRW6_IXOSC, B7Q1T4_IXOSC, B7Q1T5_IXOSC, B7Q7K0_IXOSC
Mixed, incl. LETM1-like, ribosome-binding domain, and mRNA stabilization: B7P262_IXOSC, B7PFH4_IXOSC, B7PR75_IXOSC, B7Q368_IXOSC, B7Q399_IXOSC, B7QKG7_IXOSC
Mixed, incl. F-box only protein 28, and Domain of unknown function DUF1899: B7P8X1_IXOSC, B7PTS3_IXOSC, B7Q555_IXOSC, B7Q6Q2_IXOSC, B7Q7T3_IXOSC, B7QKM1_IXOSC
Mixed, incl. DHHC palmitoyltransferase, and Probable O-methyltransferase UstE-like: B7P1L6_IXOSC, B7P2N1_IXOSC, B7P434_IXOSC, B7P7M0_IXOSC, B7PA65_IXOSC, B7PBE2_IXOSC, B7PC18_IXOSC, B7PDB4_IXOSC, B7PP22_IXOSC, B7PS34_IXOSC, B7PTS8_IXOSC, B7Q0W9_IXOSC, B7Q2Y1_IXOSC, B7Q3G6_IXOSC, B7Q6N2_IXOSC, B7Q9I8_IXOSC, B7QHD1_IXOSC, B7QJ17_IXOSC, B7QLF8_IXOSC, B7QLK7_IXOSC
Mixed, incl. DHHC palmitoyltransferase, and DNA rewinding: B7P1L6_IXOSC, B7P2N1_IXOSC, B7PC18_IXOSC, B7PDB4_IXOSC, B7PS34_IXOSC, B7Q3G6_IXOSC, B7Q6N2_IXOSC, B7Q9I8_IXOSC, B7QHD1_IXOSC, B7QJ17_IXOSC, B7QLF8_IXOSC, B7QLK7_IXOSC
Mixed, incl. DNA rewinding, and DNA primase activity: B7P2N1_IXOSC, B7PDB4_IXOSC, B7Q6N2_IXOSC, B7QLF8_IXOSC, B7QLK7_IXOSC
Probable O-methyltransferase UstE-like, and PHAF1/Protein broad-minded: B7PBE2_IXOSC, B7PP22_IXOSC, B7PTS8_IXOSC, B7Q0W9_IXOSC, B7Q2Y1_IXOSC
GPI anchor metabolic process, and Oligosaccharide-lipid intermediate biosynthetic process: B7P4A5_IXOSC, B7P4A8_IXOSC, B7P5E9_IXOSC, B7P630_IXOSC, B7P6S9_IXOSC, B7P756_IXOSC, B7P8K5_IXOSC, B7P9F2_IXOSC, B7PAZ0_IXOSC, B7PBW5_IXOSC, B7PCD5_IXOSC, B7PCK7_IXOSC, B7PCR5_IXOSC, B7PCW0_IXOSC, B7PCX4_IXOSC, B7PGK9_IXOSC, B7PH81_IXOSC, B7PIT4_IXOSC, B7PIT5_IXOSC, B7PJL1_IXOSC, B7PJL3_IXOSC, B7PKS4_IXOSC, B7PN19_IXOSC, B7PP15_IXOSC, B7PQD7_IXOSC, B7PRC4_IXOSC, B7PSE4_IXOSC, B7PT13_IXOSC, B7PTK5_IXOSC, B7PUD2_IXOSC, B7PW20_IXOSC, B7PWB6_IXOSC, B7PY84_IXOSC, B7PYD5_IXOSC, B7Q0M2_IXOSC, B7Q0R1_IXOSC, B7Q113_IXOSC, B7Q3Z4_IXOSC, B7Q497_IXOSC, B7Q5J1_IXOSC, B7Q6W0_IXOSC, B7Q931_IXOSC, B7QC67_IXOSC, B7QF54_IXOSC, B7QFT4_IXOSC, B7QG88_IXOSC, B7QH05_IXOSC, B7QIV7_IXOSC, B7QL49_IXOSC, B7QL74_IXOSC, B7QNQ4_IXOSC
Glycosylphosphatidylinositol (GPI)-anchor biosynthesis, and Muramyl dipeptide binding: B7P4A5_IXOSC, B7P4A8_IXOSC, B7P5E9_IXOSC, B7P6S9_IXOSC, B7P756_IXOSC, B7PAZ0_IXOSC, B7PBW5_IXOSC, B7PCD5_IXOSC, B7PCK7_IXOSC, B7PCR5_IXOSC, B7PCW0_IXOSC, B7PCX4_IXOSC, B7PGK9_IXOSC, B7PIT4_IXOSC, B7PIT5_IXOSC, B7PJL1_IXOSC, B7PQD7_IXOSC, B7PW20_IXOSC, B7PWB6_IXOSC, B7PY84_IXOSC, B7PYD5_IXOSC, B7Q0M2_IXOSC, B7Q0R1_IXOSC, B7Q113_IXOSC, B7Q5J1_IXOSC, B7Q6W0_IXOSC, B7QFT4_IXOSC, B7QL49_IXOSC, B7QL74_IXOSC, B7QNQ4_IXOSC
Glycosylphosphatidylinositol (GPI)-anchor biosynthesis, and Muramyl dipeptide binding: B7P4A5_IXOSC, B7P4A8_IXOSC, B7P6S9_IXOSC, B7P756_IXOSC, B7PAZ0_IXOSC, B7PBW5_IXOSC, B7PCD5_IXOSC, B7PCK7_IXOSC, B7PCR5_IXOSC, B7PCW0_IXOSC, B7PCX4_IXOSC, B7PGK9_IXOSC, B7PQD7_IXOSC, B7PW20_IXOSC, B7PWB6_IXOSC, B7PY84_IXOSC, B7PYD5_IXOSC, B7Q0R1_IXOSC, B7Q113_IXOSC, B7Q5J1_IXOSC, B7Q6W0_IXOSC, B7QFT4_IXOSC, B7QL49_IXOSC, B7QL74_IXOSC, B7QNQ4_IXOSC
Synthesis of glycosylphosphatidylinositol (GPI): B7P4A5_IXOSC, B7P4A8_IXOSC, B7P756_IXOSC, B7PBW5_IXOSC, B7PCD5_IXOSC, B7PCK7_IXOSC, B7PCR5_IXOSC, B7PCW0_IXOSC, B7PGK9_IXOSC, B7PQD7_IXOSC, B7PW20_IXOSC, B7PYD5_IXOSC, B7Q0R1_IXOSC, B7QFT4_IXOSC, B7QL49_IXOSC, B7QNQ4_IXOSC
Synthesis of glycosylphosphatidylinositol (GPI): B7P4A5_IXOSC, B7PCD5_IXOSC, B7PCR5_IXOSC, B7PGK9_IXOSC, B7PQD7_IXOSC, B7PW20_IXOSC, B7PYD5_IXOSC, B7Q0R1_IXOSC, B7QL49_IXOSC, B7QNQ4_IXOSC
glycosylphosphatidylinositol-N-acetylglucosaminyltransferase (GPI-GnT) complex: B7P4A5_IXOSC, B7PCR5_IXOSC, B7PYD5_IXOSC, B7Q0R1_IXOSC, B7QNQ4_IXOSC
Mixed, incl. rDNA heterochromatin, and Ferredoxin-fold anticodon binding domain: B7P4I2_IXOSC, B7PIG5_IXOSC, B7PPE5_IXOSC, B7PUF7_IXOSC, B7PW19_IXOSC
Glycolipid mannosyltransferase activity, and Alg9-like mannosyltransferase family: B7P756_IXOSC, B7PBW5_IXOSC, B7PCK7_IXOSC, B7PCW0_IXOSC, B7QFT4_IXOSC
Caspase complex: B7P6S9_IXOSC, B7PAZ0_IXOSC, B7PWB6_IXOSC, B7Q6W0_IXOSC, B7QL74_IXOSC
Oligosaccharide-lipid intermediate biosynthetic process, and Dolichyl-phosphate beta-D-mannosyltransferase activity: B7P630_IXOSC, B7P8K5_IXOSC, B7P9F2_IXOSC, B7PH81_IXOSC, B7PKS4_IXOSC, B7PRC4_IXOSC, B7PSE4_IXOSC, B7PT13_IXOSC, B7PUD2_IXOSC, B7Q3Z4_IXOSC, B7Q497_IXOSC, B7Q931_IXOSC, B7QC67_IXOSC, B7QF54_IXOSC, B7QG88_IXOSC
Mixed, incl. Glycosyl transferase, ALG6/ALG8, and alpha-1,6-mannosyltransferase activity: B7PH81_IXOSC, B7PKS4_IXOSC, B7PRC4_IXOSC, B7Q931_IXOSC, B7QC67_IXOSC, B7QF54_IXOSC
Synthesis of Dolichyl-phosphate, and Mannosyltransferase complex: B7P8K5_IXOSC, B7P9F2_IXOSC, B7PT13_IXOSC, B7Q497_IXOSC, B7QG88_IXOSC
Mixed, incl. Starch and sucrose metabolism, and Nucleotide-sugar biosynthetic process: B7P2T7_IXOSC, B7P3D4_IXOSC, B7P3L1_IXOSC, B7P5Y3_IXOSC, B7P6A4_IXOSC, B7PDB8_IXOSC, B7PDN1_IXOSC, B7PE06_IXOSC, B7PHQ5_IXOSC, B7PIH6_IXOSC, B7PKS9_IXOSC, B7PL57_IXOSC, B7PLB6_IXOSC, B7PN01_IXOSC, B7PN36_IXOSC, B7PPS1_IXOSC, B7PQ52_IXOSC, B7PS87_IXOSC, B7PT04_IXOSC, B7PV57_IXOSC, B7PWL6_IXOSC, B7PWT0_IXOSC, B7PWX9_IXOSC, B7PWY1_IXOSC, B7PYH5_IXOSC, B7PYI7_IXOSC, B7PZH8_IXOSC, B7Q0E6_IXOSC, B7Q2W2_IXOSC, B7Q3U2_IXOSC, B7Q3Z2_IXOSC, B7Q7R0_IXOSC, B7Q8A7_IXOSC, B7Q8N5_IXOSC, B7QAP2_IXOSC, B7QAP4_IXOSC, B7QAP5_IXOSC, B7QAU2_IXOSC, B7QB25_IXOSC, B7QBZ2_IXOSC, B7QCT0_IXOSC, B7QDZ3_IXOSC, B7QE79_IXOSC, B7QG62_IXOSC, B7QIG2_IXOSC, B7QMB4_IXOSC, B7QMN9_IXOSC, B7QN92_IXOSC
Amino sugar and nucleotide sugar metabolism, and Glycogen synthesis: B7P2T7_IXOSC, B7P3D4_IXOSC, B7P3L1_IXOSC, B7P5Y3_IXOSC, B7P6A4_IXOSC, B7PDB8_IXOSC, B7PDN1_IXOSC, B7PE06_IXOSC, B7PHQ5_IXOSC, B7PIH6_IXOSC, B7PKS9_IXOSC, B7PLB6_IXOSC, B7PN01_IXOSC, B7PN36_IXOSC, B7PPS1_IXOSC, B7PQ52_IXOSC, B7PS87_IXOSC, B7PT04_IXOSC, B7PWL6_IXOSC, B7PWT0_IXOSC, B7PWY1_IXOSC, B7PYI7_IXOSC, B7PZH8_IXOSC, B7Q0E6_IXOSC, B7Q2W2_IXOSC, B7Q3U2_IXOSC, B7Q3Z2_IXOSC, B7Q7R0_IXOSC, B7Q8A7_IXOSC, B7QAP2_IXOSC, B7QAP4_IXOSC, B7QAP5_IXOSC, B7QB25_IXOSC, B7QBZ2_IXOSC, B7QCT0_IXOSC, B7QE79_IXOSC, B7QG62_IXOSC, B7QIG2_IXOSC, B7QN92_IXOSC
Starch and sucrose metabolism, and Synthesis of UDP-N-acetyl-glucosamine: B7P5Y3_IXOSC, B7PDB8_IXOSC, B7PDN1_IXOSC, B7PE06_IXOSC, B7PHQ5_IXOSC, B7PIH6_IXOSC, B7PN01_IXOSC, B7PN36_IXOSC, B7PPS1_IXOSC, B7PQ52_IXOSC, B7PS87_IXOSC, B7PT04_IXOSC, B7PWL6_IXOSC, B7PWY1_IXOSC, B7PZH8_IXOSC, B7Q0E6_IXOSC, B7Q2W2_IXOSC, B7Q3U2_IXOSC, B7Q7R0_IXOSC, B7Q8A7_IXOSC, B7QB25_IXOSC, B7QBZ2_IXOSC, B7QG62_IXOSC, B7QIG2_IXOSC, B7QN92_IXOSC
Synthesis of UDP-N-acetyl-glucosamine, and Synthesis of GDP-mannose: B7PE06_IXOSC, B7PHQ5_IXOSC, B7PIH6_IXOSC, B7PN01_IXOSC, B7PS87_IXOSC, B7PT04_IXOSC, B7PWL6_IXOSC, B7PWY1_IXOSC, B7PZH8_IXOSC, B7Q0E6_IXOSC, B7Q3U2_IXOSC, B7Q7R0_IXOSC, B7QB25_IXOSC, B7QIG2_IXOSC, B7QN92_IXOSC
Synthesis of GDP-mannose, and Glycosyltransferase subfamily 4-like, N-terminal domain: B7PHQ5_IXOSC, B7PIH6_IXOSC, B7PS87_IXOSC, B7PWY1_IXOSC, B7Q7R0_IXOSC, B7QB25_IXOSC, B7QIG2_IXOSC, B7QN92_IXOSC
Synthesis of UDP-N-acetyl-glucosamine: B7PE06_IXOSC, B7PN01_IXOSC, B7PWL6_IXOSC, B7Q0E6_IXOSC, B7Q3U2_IXOSC
Glycogen synthesis, and Alpha-D-phosphohexomutase, C-terminal: B7P5Y3_IXOSC, B7PDB8_IXOSC, B7PDN1_IXOSC, B7PN36_IXOSC, B7PPS1_IXOSC, B7PQ52_IXOSC, B7Q2W2_IXOSC, B7Q8A7_IXOSC, B7QBZ2_IXOSC, B7QG62_IXOSC
Alpha-D-phosphohexomutase, conserved site, and UDPGP family: B7P5Y3_IXOSC, B7Q2W2_IXOSC, B7Q8A7_IXOSC, B7QBZ2_IXOSC, B7QG62_IXOSC
Glycogen synthesis: B7PDB8_IXOSC, B7PDN1_IXOSC, B7PN36_IXOSC, B7PPS1_IXOSC, B7PQ52_IXOSC
tRNA methylation, and tRNA-dihydrouridine synthase, conserved site: B7P1S7_IXOSC, B7P5Y5_IXOSC, B7P923_IXOSC, B7P9A4_IXOSC, B7PA94_IXOSC, B7PEF9_IXOSC, B7PMY2_IXOSC, B7PMY3_IXOSC, B7PNI3_IXOSC, B7PPI6_IXOSC, B7PPV8_IXOSC, B7PQK3_IXOSC, B7PRG4_IXOSC, B7PYV5_IXOSC, B7PZ43_IXOSC, B7PZV6_IXOSC, B7PZV7_IXOSC, B7Q2X6_IXOSC, B7Q3D5_IXOSC, B7Q696_IXOSC, B7QAJ7_IXOSC, B7QBC5_IXOSC
Galactose metabolic process, and UDP binding domain: B7P2T7_IXOSC, B7P3D4_IXOSC, B7P3L1_IXOSC, B7P6A4_IXOSC, B7PKS9_IXOSC, B7PYI7_IXOSC, B7Q3Z2_IXOSC, B7QAP2_IXOSC, B7QAP4_IXOSC, B7QAP5_IXOSC, B7QCT0_IXOSC, B7QE79_IXOSC
tRNA methylation, and tRNA-dihydrouridine synthase, conserved site: B7P1S7_IXOSC, B7P5Y5_IXOSC, B7P923_IXOSC, B7P9A4_IXOSC, B7PA94_IXOSC, B7PNI3_IXOSC, B7PPI6_IXOSC, B7PPV8_IXOSC, B7PQK3_IXOSC, B7PRG4_IXOSC, B7PYV5_IXOSC, B7PZ43_IXOSC, B7Q2X6_IXOSC, B7Q3D5_IXOSC, B7Q696_IXOSC, B7QAJ7_IXOSC, B7QBC5_IXOSC
Galactose catabolic process, and Galactokinase: B7P2T7_IXOSC, B7P3D4_IXOSC, B7PKS9_IXOSC, B7Q3Z2_IXOSC, B7QAP2_IXOSC, B7QAP4_IXOSC, B7QAP5_IXOSC
P-type trefoil domain, and Aamy_C: B7PL57_IXOSC, B7PYH5_IXOSC, B7Q8N5_IXOSC, B7QDZ3_IXOSC, B7QMB4_IXOSC
Mixed, incl. Glycosyl hydrolases family 31 , and Type I phosphodiesterase/nucleotide pyrophosphatase/phosphate transferase: B7P2C8_IXOSC, B7P4C7_IXOSC, B7P5Q2_IXOSC, B7P614_IXOSC, B7P866_IXOSC, B7PA48_IXOSC, B7PA50_IXOSC, B7PHV2_IXOSC, B7PIM7_IXOSC, B7PJA9_IXOSC, B7PL69_IXOSC, B7PLS2_IXOSC, B7PW56_IXOSC, B7PWW4_IXOSC, B7PZW0_IXOSC, B7PZW1_IXOSC, B7Q511_IXOSC, B7Q512_IXOSC, B7Q5H2_IXOSC, B7Q730_IXOSC, B7QAL4_IXOSC, B7QBM0_IXOSC, B7QC66_IXOSC, B7QCA7_IXOSC, B7QDZ4_IXOSC, B7QFI1_IXOSC, B7QIV4_IXOSC, B7QJY3_IXOSC, B7QLE3_IXOSC
RNA (guanine-N7)-methylation, and tRNA methyltransferase complex: B7P1S7_IXOSC, B7P5Y5_IXOSC, B7P923_IXOSC, B7PA94_IXOSC, B7PNI3_IXOSC, B7PRG4_IXOSC, B7PYV5_IXOSC, B7PZ43_IXOSC, B7Q2X6_IXOSC, B7Q3D5_IXOSC, B7QAJ7_IXOSC
